3-deoxy-D-manno-octulosonate biosynthesis in Acidaminococcus fermentans DSM 20731

Class: Carbohydrate biosynthesis. Proteins placed by automatic annotation (unreviewed entries).

Sub-pathway: 3-deoxy-D-manno-octulosonate from D-ribulose 5-phosphate
Step 2 of 3: 3-deoxy-8-phosphooctulonate synthase (EC 2.5.1.55). Genes: kdsA (Acfer_1682, D2RLT6)
  D-arabinose 5-phosphate + phosphoenolpyruvate + H2O = 3-deoxy-alpha-D-manno-2-octulosonate-8-phosphate + phosphate [RHEA:14053]
